AGORA2 Lactobacillus fermentum 28 3 CHN: Methionine and cysteine metabolism
Organism: Lactobacillus fermentum 28 3 CHN
27 reactions and 42 genes.
Reactions are grouped by the subsystem they have in other AGORA2 strains.

- Acetyl-CoA + L-homoserine <-> O-Acetyl-L-homoserine + Coenzyme A in the cytoplasm. homoserine O-trans-acetylase (EC 2.3.1.31), encoded by HMPREF0513_RS01575. MetaNetX MNXR3046.
- O-Acetyl-L-homoserine + Hydrogen sulfide -> Acetate + proton + L-homocysteine in the cytoplasm. O-acetylhomoserine (thiol)-lyase (EC 2.5.1.49), encoded by 575599.3.858.peg. MetaNetX MNXR30666.
- O-Acetyl-L-homoserine + Reduced thioredoxin + thiosulfate(2-) <-> Acetate + proton + L-homocysteine + Sulfite + Oxidized thioredoxin in the cytoplasm. O-Acetyl-L-homoserine acetate-lyase (EC 2.5.1.49), encoded by HMPREF0513_RS04200 or HMPREF0513_RS01090. MetaNetX MNXR93985.
- O-Acetyl-L-serine + Reduced thioredoxin + thiosulfate(2-) <-> Acetate + L-cysteine + proton + Sulfite + Oxidized thioredoxin in the cytoplasm. cysteine synthase (Thiosulfate) (EC 2.5.1.47), encoded by HMPREF0513_RS05910 or WP_003684780.1. MetaNetX MNXR82091.
- L-cysteine + Water -> Hydrogen sulfide + Ammonium + Pyruvate in the cytoplasm. Cysteine Desulfhydrase (EC 4.4.1.1), encoded by HMPREF0513_RS00205 or WP_003684781.1 or WP_035423531.1 or HMPREF0513_RS01095. MetaNetX MNXR82085.
- O-Acetyl-L-serine + Hydrogen sulfide -> Acetate + L-cysteine + proton in the cytoplasm. cysteine synthase (EC 2.5.1.47), encoded by 575599.3.1173_5.peg or 575599.3.135_8.peg. MetaNetX MNXR30965.
- O-Acetyl-L-homoserine + L-cysteine -> Acetate + L-cystathionine + proton in the cytoplasm. O-Acetyl-L-homoserine succinate-lyase (adding cysteine) (EC 2.5.1.48), encoded by 575599.3.315.peg. MetaNetX MNXR79604.
- L-cystathionine + Water -> 2-Oxobutanoate + L-cysteine + Ammonium in the cytoplasm. Cystathionine G-Lyase (EC 4.4.1.1), encoded by HMPREF0513_RS00205. Rhea 14008; KEGG R01001; MetaNetX MNXR97012.
- L-cysteine + O-Succinyl-L-homoserine <-> L-cystathionine + proton + Succinate in the cytoplasm. O-succinylhomoserine lyase reversible (EC 4.2.99.9), encoded by WP_003685044.1 or HMPREF0513_RS01090. MetaNetX MNXR15065.
- Hydrogen sulfide + O-Succinyl-L-homoserine -> proton + L-homocysteine + Succinate in the cytoplasm. O-succinylhomoserine lyase (H2S), irreversible (EC 4.2.99.9), encoded by HMPREF0513_RS04200. MetaNetX MNXR32404.
- S-Adenosyl-L-homocysteine + Water <-> Adenosine + L-homocysteine in the cytoplasm. Adenosylhomocysteinase (EC 3.3.1.1), encoded by WP_004563057.1. MetaNetX MNXR578.
- L-homocysteine + L-serine -> L-cystathionine + Water in the cytoplasm. Cystathionine Beta-Synthase (EC 4.2.1.22), encoded by 575599.3.1173_5.peg or 575599.3.135_8.peg. Rhea 10115; KEGG R01290; MetaNetX MNXR97019.
- S-Adenosyl-L-methionine + L-homocysteine -> S-Adenosyl-L-homocysteine + proton + L-methionine in the cytoplasm. homocysteine S-methyltransferase (EC 2.1.1.10), encoded by 575599.3.291.peg. MetaNetX MNXR2929.
- 5 Methyltetrahydropteroyltri L glutamate + S-Adenosyl-L-homocysteine + proton <-> S-Adenosyl-L-methionine + Tetrahydropteroyltri L glutamate in the cytoplasm. Methyltransferase (EC 2.1.1.-), encoded by WP_004562877.1. MetaNetX MNXR29256.
- 3 S-Adenosyl-L-methionine <-> 3 5-Methylthioadenosine + 4 proton + Nicotianamine in the cytoplasm. S-adenosyl-L-methionine:S-adenosyl-L-methionine 3-amino-3-carboxypropyltransferase, encoded by HMPREF0513_RS05910 or WP_003684780.1.
- S-Adenosyl-L-homocysteine + Water <-> Adenine + S-Ribosyl-L-homocysteine in the cytoplasm. S-adenosylhomocysteine nucleosidase reversible (EC 3.2.2.9), encoded by HMPREF0513_RS08360 and HMPREF0513_RS08360. MetaNetX MNXR579.
- S-Ribosyl-L-homocysteine -> 4,5-dihydroxy-2,3-pentanedione + L-homocysteine in the cytoplasm. S-ribosylhomocysteine cleavage enzyme (EC 4.4.1.21), encoded by HMPREF0513_RS03445 or FA028_RS02905 [WP_003681394.1]. MetaNetX MNXR4623.
- L-homocysteine + S-Methyl-L-methionine -> proton + 2 L-methionine in the cytoplasm. Homocysteine Methyltransferase (EC 2.1.1.10), encoded by mmuM [WP_003681749.1] or HMPREF0513_RS00965. MetaNetX MNXR2930.
- ATP + Water + L-methionine -> S-Adenosyl-L-methionine + hydrogenphosphate + Diphosphate in the cytoplasm. Methionine Adenosyltransferase (EC 2.5.1.6), encoded by HMPREF0513_RS07475. Rhea 21083; KEGG R00177; MetaNetX MNXR101407.
- L-Methionine Sulfoxide + Reduced thioredoxin <-> Water + L-methionine + Oxidized thioredoxin in the cytoplasm. L-methionine-S-oxide reductase, reversible (EC 1.8.4.13, 1.8.4.14), encoded by HMPREF0513_RS01245 or HMPREF0513_RS01255. MetaNetX MNXR83306.
- 5-Methyltetrahydrofolate + L-homocysteine <-> proton + L-methionine + 5,6,7,8-Tetrahydrofolate in the cytoplasm. 5-MethyltetrahydrofolateL-homocysteine S-methyltransferase (EC 2.1.1.13), no gene assigned. MetaNetX MNXR3495.
- L-homoserine + Succinyl-CoA -> Coenzyme A + O-Succinyl-L-homoserine in the cytoplasm. homoserine O-succinyltransferase (EC 2.3.1.46), encoded by 575599.3.1174.peg or 575599.3.293.peg. MetaNetX MNXR3051.
- Water + O-Succinyl-L-homoserine -> 2-Oxobutanoate + proton + Ammonium + Succinate in the cytoplasm. O-succinylhomoserine lyase (elimination), encoded by WP_003685044.1 or HMPREF0513_RS01090.
- 3-Mercaptolactate + Nicotinamide adenine dinucleotide <-> proton + 3-mercaptopyruvate + Nicotinamide adenine dinucleotide - reduced in the cytoplasm. 3-Mercaptolactate:NAD+ Oxidoreductase (EC 1.1.1.27), encoded by HMPREF0513_RS01140 or WP_004563357.1 or HMPREF0513_RS04305 or HMPREF0513_RS06495 or HMPREF0513_RS05900 or FA028_RS09365 [WP_003682605.1] or WP_003686353.1 or WP_003685056.1 or HMPREF0513_RS08380. MetaNetX MNXR69411.
- Acetyl-CoA + L-serine -> O-Acetyl-L-serine + Coenzyme A in the cytoplasm. Serine acetyltransferase (EC 2.3.1.30), encoded by 575599.3.1268_4.peg or 575599.3.200_4.peg or 575599.3.269_3.peg. MetaNetX MNXR4808.
- 2-keto-4-methylthiobutyrate + L-glutamate -> 2-Oxoglutarate + L-methionine in the cytoplasm. 2-keto-4-methylthiobutyrate transamination (EC 2.6.1.5, 2.6.1.57), encoded by HMPREF0513_RS05935. KEGG R07396; MetaNetX MNXR95923.
- L-serine -> Ammonium + Pyruvate in the cytoplasm. L-Serine Ammonia-Lyase Ec:4.3.1.17, encoded by HMPREF0513_RS01705 and HMPREF0513_RS01710. MetaNetX MNXR84190.

Genes: WP_004562877.1, WP_004563057.1, HMPREF0513_RS08360, 575599.3.858.peg, HMPREF0513_RS04200, HMPREF0513_RS01090, HMPREF0513_RS05910, WP_003684780.1, HMPREF0513_RS00205, WP_003684781.1, WP_035423531.1, HMPREF0513_RS01095, 575599.3.1173_5.peg, 575599.3.135_8.peg, 575599.3.291.peg, mmuM, HMPREF0513_RS00965, HMPREF0513_RS01575, 575599.3.1174.peg, 575599.3.293.peg, HMPREF0513_RS01140, WP_004563357.1, HMPREF0513_RS04305, HMPREF0513_RS06495, HMPREF0513_RS05900, FA028_RS09365, WP_003686353.1, WP_003685056.1, HMPREF0513_RS08380, HMPREF0513_RS07475, 575599.3.315.peg, HMPREF0513_RS01245, HMPREF0513_RS01255, HMPREF0513_RS03445, FA028_RS02905, 575599.3.1268_4.peg, 575599.3.200_4.peg, 575599.3.269_3.peg, WP_003685044.1, HMPREF0513_RS05935, HMPREF0513_RS01705, HMPREF0513_RS01710